Glycolysis / Gluconeogenesis in unclassified Clostridiales 4 (metagenomic species pangenome msp_0899)
Subsystem of Gut microbiome atlas model msp_0899, a genome-scale metabolic model of unclassified Clostridiales 4 (metagenomic species pangenome msp_0899). It holds 15 reactions.
The model file names no subsystems; reactions are grouped by the subsystem or pathway that their identifiers have in BiGG, VMH, KEGG or MetaCyc, so a group may be only a fragment of its pathway.

1. ATP:oxaloacetate carboxy-lyase (transphosphorylating), EC 4.1.1.49
   ATP + Oxaloacetate + H+ => ADP + CO2 + Phosphoenolpyruvate  (cytosol)

2. ATP:pyruvate O2-phosphotransferase, EC 2.7.1.40
   ADP + Phosphoenolpyruvate => ATP + Pyruvate  (cytosol)

3. (S)-Lactate:NAD+ oxidoreductase, EC 1.1.1.27
   NADH + Pyruvate + H+ => NAD + L-Lactate  (cytosol)

4. pyruvate:ferredoxin 2-oxidoreductase (CoA-acetylating), EC 1.2.7.1
   CoA + Pyruvate + 2 Oxidizedferredoxin => CO2 + Acetyl-CoA + 2 H+ + 2 Reducedferredoxin  (cytosol)

5. acetyl-CoA:enzyme N6-(dihydrolipoyl)lysine S-acetyltransferase, EC 2.3.1.12
   Acetyl-CoA + Dihydrolipoamide <=> CoA + S-Acetyldihydrolipoamide  (cytosol)

6. Ethanol:NAD+ oxidoreductase, EC 1.1.1.1, 1.1.1.71
   NAD + Ethanol <=> NADH + H+ + Acetaldehyde  (cytosol)

7. alpha-D-Glucose 1-phosphate 1,6-phosphomutase, EC 5.4.2.2, 5.4.2.5
   Glucose-1-phosphate <=> D-glucose-6-phosphate  (cytosol)

8. alpha-D-Glucose 6-phosphate ketol-isomerase, EC 5.1.3.15, 5.3.1.9
   D-glucose-6-phosphate <=> beta-D-Glucose 6-phosphate  (cytosol)

9. beta-D-Glucose 6-phosphate ketol-isomerase, EC 5.3.1.9
   beta-D-Glucose 6-phosphate <=> D-fructose-6-phosphate  (cytosol)

10. D-Glyceraldehyde-3-phosphate ketol-isomerase, EC 5.3.1.1
   Glyceraldehyde3-phosphate <=> Glycerone-phosphate  (cytosol)

11. D-Glyceraldehyde-3-phosphate:NAD+ oxidoreductase(phosphorylating), EC 1.2.1.12, 1.2.1.13, 1.2.1.59
   NAD + Phosphate + Glyceraldehyde3-phosphate <=> NADH + 1,3-Bisphospho-D-glycerate  (cytosol)

12. ATP:3-phospho-D-glycerate 1-phosphotransferase, EC 2.7.2.3
   ADP + 1,3-Bisphospho-D-glycerate => ATP + H+ + 3-Phosphoglycerate  (cytosol)

13. 2-Phospho-D-glycerate 2,3-phosphomutase, EC 5.4.2.1, 5.4.2.4
   2-Phospho-D-glycerate <=> 3-Phosphoglycerate  (cytosol)

14. alpha-D-Glucose 1-epimerase, EC 5.1.3.3
   D-Glucose <=> beta-D-Glucose  (cytosol)

15. ATP:D-glucose 6-phosphotransferase, EC 2.7.1.1, 2.7.1.2
   ATP + beta-D-Glucose => ADP + beta-D-Glucose 6-phosphate  (cytosol)